# Folate biosynthesis - Citrobacter youngae
KEGG pathway cyo00790
Organism: Citrobacter youngae (Prokaryotes > Bacteria > Enterobacteria > Citrobacter)
Genes are placed on KEGG's reference pathway by orthology. The organism may not use every step.
Class: Metabolism > Metabolism of cofactors and vitamins

Tetrahydrofolate biosynthesis, GTP => THF (module M00126, complete in this genome)
(1) GTP => Formamidopyrimidine nucleoside triphosphate. GTP + H2O <=> Formamidopyrimidine nucleoside triphosphate (R00428, EC 3.5.4.16). Catalysed by GTP cyclohydrolase IA: CD187_08340.
(2) Formamidopyrimidine nucleoside triphosphate => 2,5-Diaminopyrimidine nucleoside triphosphate. Formamidopyrimidine nucleoside triphosphate + H2O <=> 2,5-Diaminopyrimidine nucleoside triphosphate + Formate (R05046, EC 3.5.4.16). Catalysed by GTP cyclohydrolase IA: CD187_08340.
(3) 2,5-Diaminopyrimidine nucleoside triphosphate <=> 2,5-Diamino-6-(5'-triphosphoryl-3',4'-trihydroxy-2'-oxopentyl)-amino-4-oxopyrimidine (R05048, EC 3.5.4.16). Catalysed by GTP cyclohydrolase IA: CD187_08340.
(4) 2,5-Diamino-6-(5'-triphosphoryl-3',4'-trihydroxy-2'-oxopentyl)-amino-4-oxopyrimidine => 7,8-Dihydroneopterin 3'-triphosphate. 7,8-Dihydroneopterin 3'-triphosphate + H2O <=> 2,5-Diamino-6-(5'-triphosphoryl-3',4'-trihydroxy-2'-oxopentyl)-amino-4-oxopyrimidine (R04639, EC 3.5.4.16). Catalysed by GTP cyclohydrolase IA: CD187_08340.
(5) 7,8-Dihydroneopterin 3'-triphosphate => Dihydroneopterin phosphate. 7,8-Dihydroneopterin 3'-triphosphate + H2O <=> Dihydroneopterin phosphate + Diphosphate (R04638, EC 3.6.1.67). Catalysed by dihydroneopterin triphosphate diphosphatase: CD187_09870.
(6) Dihydroneopterin phosphate => 7,8-Dihydroneopterin. Reaction R04621. No gene is listed for this step.
  Alternative to steps 5-6: 7,8-Dihydroneopterin 3'-triphosphate => 7,8-Dihydroneopterin. 7,8-Dihydroneopterin 3'-triphosphate + 3 H2O <=> 7,8-Dihydroneopterin + 3 Orthophosphate (R04620, EC 3.1.3.1). Catalysed by alkaline phosphatase: CD187_18445.
(7) 7,8-Dihydroneopterin => 6-(Hydroxymethyl)-7,8-dihydropterin. 7,8-Dihydroneopterin <=> Glycolaldehyde + 6-(Hydroxymethyl)-7,8-dihydropterin (R03504, EC 4.1.2.25). Catalysed by 7,8-dihydroneopterin aldolase/epimerase/oxygenase: folB (CD187_03590).
(8) 6-(Hydroxymethyl)-7,8-dihydropterin => 6-Hydroxymethyl-7,8-dihydropterin diphosphate. ATP + 6-(Hydroxymethyl)-7,8-dihydropterin <=> AMP + 6-Hydroxymethyl-7,8-dihydropterin diphosphate (R03503, EC 2.7.6.3). Catalysed by 2-amino-4-hydroxy-6-hydroxymethyldihydropteridine diphosphokinase: CD187_19790.
(9) From the product of step 7: 6-(Hydroxymethyl)-7,8-dihydropterin => Dihydropteroate. 6-(Hydroxymethyl)-7,8-dihydropterin + 4-Aminobenzoate <=> Dihydropteroate + H2O (R03066, EC 2.5.1.15). Catalysed by dihydropteroate synthase: CD187_02670.
(10) From the product of step 8: 6-Hydroxymethyl-7,8-dihydropterin diphosphate => Dihydropteroate. 6-Hydroxymethyl-7,8-dihydropterin diphosphate + 4-Aminobenzoate <=> Diphosphate + Dihydropteroate (R03067, EC 2.5.1.15). Catalysed by dihydropteroate synthase: CD187_02670.
(11) Dihydropteroate => Dihydrofolate. ATP + Dihydropteroate + L-Glutamate <=> ADP + Orthophosphate + Dihydrofolate (R02237, EC 6.3.2.12, 6.3.2.17). Catalysed by dihydrofolate synthase / folylpolyglutamate synthase: CD187_07585.
(12) Dihydrofolate <=> Tetrahydrofolate. Tetrahydrofolate + NAD+ <=> Dihydrofolate + NADH + H+ (R00936, EC 1.5.1.3). Catalysed by dihydrofolate reductase: folA (CD187_20300); dihydromonapterin reductase / dihydrofolate reductase: CD187_12555. Alternatively: Tetrahydrofolate + NADP+ <=> Dihydrofolate + NADPH + H+ (R00939, EC 1.5.1.3). Catalysed by dihydrofolate reductase: folA; dihydromonapterin reductase / dihydrofolate reductase: CD187_12555.

PreQ1 biosynthesis, GTP => 7-Aminomethyl-7-deazaguanine (module M00988, complete in this genome)
(1) GTP => Formamidopyrimidine nucleoside triphosphate. Reaction R00428 (CD187_08340), as in step 1 of module M00126.
(2) Formamidopyrimidine nucleoside triphosphate => 2,5-Diaminopyrimidine nucleoside triphosphate. Reaction R05046 (CD187_08340), as in step 2 of module M00126.
(3) 2,5-Diaminopyrimidine nucleoside triphosphate => 2,5-Diamino-6-(5'-triphosphoryl-3',4'-trihydroxy-2'-oxopentyl)-amino-4-oxopyrimidine. Reaction R05048 (CD187_08340), as in step 3 of module M00126.
(4) 2,5-Diamino-6-(5'-triphosphoryl-3',4'-trihydroxy-2'-oxopentyl)-amino-4-oxopyrimidine => 7,8-Dihydroneopterin 3'-triphosphate. Reaction R04639 (CD187_08340), as in step 4 of module M00126.
(5) 7,8-Dihydroneopterin 3'-triphosphate => 6-Carboxy-5,6,7,8-tetrahydropterin. 7,8-Dihydroneopterin 3'-triphosphate + H2O <=> 6-Carboxy-5,6,7,8-tetrahydropterin + Acetaldehyde + Triphosphate (R09959, EC 4.1.2.50). Catalysed by 6-pyruvoyltetrahydropterin/6-carboxytetrahydropterin synthase: queD (CD187_04995).
(6) 6-Carboxy-5,6,7,8-tetrahydropterin => 7-Carboxy-7-carbaguanine. 6-Carboxy-5,6,7,8-tetrahydropterin <=> 7-Carboxy-7-carbaguanine + Ammonia (R10002, EC 4.3.99.3). Catalysed by 7-carboxy-7-deazaguanine synthase: CD187_04990.
(7) 7-Carboxy-7-carbaguanine => 7-Cyano-7-carbaguanine. 2 ATP + Ammonia + 7-Carboxy-7-carbaguanine <=> 2 AMP + 2 Diphosphate + 7-Cyano-7-carbaguanine (R09978, EC 6.3.4.20). Catalysed by 7-cyano-7-deazaguanine synthase: CD187_18085.
(8) 7-Cyano-7-carbaguanine => 7-Aminomethyl-7-carbaguanine. 7-Aminomethyl-7-carbaguanine + 2 NADP+ <=> 7-Cyano-7-carbaguanine + 2 NADPH + 2 H+ (R07605, EC 1.7.1.13). Catalysed by 7-cyano-7-deazaguanine reductase: CD187_04895.

Molybdenum cofactor biosynthesis, GTP => molybdenum cofactor (module M00880, complete in this genome)
(1) GTP => (8S)-3',8-Cyclo-7,8-dihydroguanosine 5'-triphosphate. GTP + S-Adenosyl-L-methionine + Reduced acceptor <=> (8S)-3',8-Cyclo-7,8-dihydroguanosine 5'-triphosphate + 5'-Deoxyadenosine + L-Methionine + Acceptor (R09394, EC 4.1.99.22). Catalysed by GTP 3',8-cyclase: CD187_16260.
(2) (8S)-3',8-Cyclo-7,8-dihydroguanosine 5'-triphosphate => Precursor Z. (8S)-3',8-Cyclo-7,8-dihydroguanosine 5'-triphosphate + H2O <=> Precursor Z + Diphosphate (R11372, EC 4.6.1.17). Catalysed by cyclic pyranopterin monophosphate synthase: moaC (CD187_16250).
(3) Precursor Z => Molybdopterin. Precursor Z + 2 Thiocarboxy-[sulfur-carrier protein] <=> Molybdopterin + 2 Sulfur-carrier protein (R09395, EC 2.8.1.12). Catalysed by molybdopterin synthase catalytic subunit: moaE (CD187_16240).
(4) Molybdopterin => Adenylated molybdopterin. ATP + Molybdopterin <=> Diphosphate + Adenylated molybdopterin (R09726, EC 2.7.7.75). Catalysed by molybdopterin adenylyltransferase: moaB (CD187_16255); molybdopterin adenylyltransferase: CD187_20495.
(5) Adenylated molybdopterin => Molybdoenzyme molybdenum cofactor. Adenylated molybdopterin + Molybdate <=> Molybdoenzyme molybdenum cofactor + AMP + H2O (R09735, EC 2.10.1.1). Catalysed by molybdopterin molybdotransferase: CD187_15825.

Further reactions
  GTP => 2,5-Diamino-6-(5-phospho-D-ribosylamino)pyrimidin-4(3H)-one. GTP + 4 H2O <=> Formate + 2,5-Diamino-6-(5-phospho-D-ribosylamino)pyrimidin-4(3H)-one + 2 Orthophosphate (R00425, EC 3.5.4.25). Catalysed by GTP cyclohydrolase II: ribA (CD187_10940).
  7,8-Dihydroneopterin 3'-triphosphate => 6-Pyruvoyltetrahydropterin. 7,8-Dihydroneopterin 3'-triphosphate <=> 6-Pyruvoyltetrahydropterin + Triphosphate (R04286, EC 4.2.3.12). Catalysed by 6-pyruvoyltetrahydropterin/6-carboxytetrahydropterin synthase: queD.
  7,8-Dihydroneopterin 3'-triphosphate <=> 7,8-Dihydromonapterin 3'-triphosphate (R11082, EC 5.1.99.7). Catalysed by D-erythro-7,8-dihydroneopterin triphosphate epimerase: CD187_07645.
  7,8-Dihydroneopterin => 7,8-Dihydroxanthopterin. 7,8-Dihydroneopterin + Oxygen <=> 7,8-Dihydroxanthopterin + Formate + Glycolaldehyde (R11037, EC 1.13.11.81). Catalysed by 7,8-dihydroneopterin aldolase/epimerase/oxygenase: folB.
  7,8-Dihydroneopterin <=> 7,8-Dihydromonapterin (R11073, EC 5.1.99.8). Catalysed by 7,8-dihydroneopterin aldolase/epimerase/oxygenase: folB.
  7,8-Dihydromonapterin => 5,6,7,8-Tetrahydromonapterin. 5,6,7,8-Tetrahydromonapterin + NADP+ <=> 7,8-Dihydromonapterin + NADPH + H+ (R11019, EC 1.5.1.50). Catalysed by dihydromonapterin reductase / dihydrofolate reductase: CD187_12555.
  4-(beta-D-Ribofuranosyl)aniline 5'-phosphate + 6-Hydroxymethyl-7,8-dihydropterin diphosphate => N-[(7,8-Dihydropterin-6-yl)methyl]-4-(beta-D-ribofuranosyl)aniline 5'-phosphate. 6-Hydroxymethyl-7,8-dihydropterin diphosphate + 4-(beta-D-Ribofuranosyl)aniline 5'-phosphate <=> N-[(7,8-Dihydropterin-6-yl)methyl]-4-(beta-D-ribofuranosyl)aniline 5'-phosphate + Diphosphate (R10339, EC 2.5.1.105). Catalysed by 7,8-dihydropterin-6-yl-methyl-4-(beta-D-ribofuranosyl)aminobenzene 5'-phosphate synthase: CD187_17550.
  Dihydrofolate <=> Folate. Dihydrofolate + NAD+ <=> Folate + NADH + H+ (R02235, EC 1.5.1.3). Catalysed by dihydrofolate reductase: folA.
  Folate => Tetrahydrofolate. Tetrahydrofolate + 2 NAD+ <=> Folate + 2 NADH + 2 H+ (R00937, EC 1.5.1.3). Catalysed by dihydrofolate reductase: folA.
  Tetrahydrofolate <=> THF-L-glutamate. ATP + Tetrahydrofolate + L-Glutamate <=> ADP + Orthophosphate + THF-L-glutamate (R00942, EC 6.3.2.17). Catalysed by dihydrofolate synthase / folylpolyglutamate synthase: CD187_07585.
  Folate => Tetrahydrofolate. Tetrahydrofolate + 2 NADP+ <=> Folate + 2 NADPH + 2 H+ (R00940, EC 1.5.1.3). Catalysed by dihydrofolate reductase: folA.
  Dihydrofolate <=> Folate. Dihydrofolate + NADP+ <=> Folate + NADPH + H+ (R02236, EC 1.5.1.3). Catalysed by dihydrofolate reductase: folA.
  7,8-Dihydrobiopterin => Tetrahydrobiopterin. Tetrahydrobiopterin + NADP+ <=> 7,8-Dihydrobiopterin + NADPH + H+ (R11765, EC 1.5.1.3). Catalysed by dihydrofolate reductase: folA.
  Molybdoenzyme molybdenum cofactor => Guanylyl molybdenum cofactor. Molybdoenzyme molybdenum cofactor + GTP <=> Guanylyl molybdenum cofactor + Diphosphate (R11581, EC 2.7.7.77). Catalysed by molybdenum cofactor guanylyltransferase: mobA (CD187_23460).
  Chorismate => 4-Amino-4-deoxychorismate. Chorismate + L-Glutamine <=> 4-Amino-4-deoxychorismate + L-Glutamate (R01716, EC 2.6.1.85). Catalysed by para-aminobenzoate synthetase component II: CD187_01770; para-aminobenzoate synthetase component I: pabB (CD187_10155).
  4-Amino-4-deoxychorismate => 4-Aminobenzoate. 4-Amino-4-deoxychorismate <=> 4-Aminobenzoate + Pyruvate (R05553, EC 4.1.3.38). Catalysed by 4-amino-4-deoxychorismate lyase: CD187_14450.
  THF-polyglutamate <=> THF-polyglutamate. ATP + THF-polyglutamate(n) + L-Glutamate <=> ADP + Orthophosphate + THF-polyglutamate(n+1) (R04241, EC 6.3.2.17). Catalysed by dihydrofolate synthase / folylpolyglutamate synthase: CD187_07585.

Modules complete in this genome
  Tetrahydrofolate biosynthesis, GTP => THF (M00126)
  Molybdenum cofactor biosynthesis, GTP => molybdenum cofactor (M00880)
  PreQ1 biosynthesis, GTP => 7-Aminomethyl-7-deazaguanine (M00988)
